Pathway: Ribosome - Starkeya sp. ORNL1
KEGG pathway star03010
Organism: Starkeya sp. ORNL1 (Prokaryotes > Bacteria > Alphaproteobacteria > Starkeya)
Projected from a reference pathway through KEGG orthologs, so not all of it need apply to this organism.
Class: Genetic Information Processing > Translation

Genes
* rpsA (G3545_18420): 30S ribosomal protein S1 [K02945]
* G3545_03780: 30S ribosomal protein S2 [K02967]
* rpsC (G3545_04740): 30S ribosomal protein S3 [K02982]
* rpsD (G3545_01105): 30S ribosomal protein S4 [K02986]
* rpsE (G3545_04685): 30S ribosomal protein S5 [K02988]
* rpsF (G3545_06410): 30S ribosomal protein S6 [K02990]
* rpsG (G3545_04790): 30S ribosomal protein S7 [K02992]
* rpsH (G3545_04700): 30S ribosomal protein S8 [K02994]
* rpsI (G3545_02175): 30S ribosomal protein S9 [K02996]
* rpsJ (G3545_04775): 30S ribosomal protein S10 [K02946]
* rpsK (G3545_04655): 30S ribosomal protein S11 [K02948]
* G3545_04795: 30S ribosomal protein S12 [K02950]
* rpsM (G3545_04660): 30S ribosomal protein S13 [K02952]
* rpsN (G3545_04705): 30S ribosomal protein S14 [K02954]
* rpsO (G3545_17920): 30S ribosomal protein S15 [K02956]
* rpsP (G3545_25375): 30S ribosomal protein S16 [K02959]
* rpsQ (G3545_04725): 30S ribosomal protein S17 [K02961]
* rpsR (G3545_06415): 30S ribosomal protein S18 [K02963]
* rpsS (G3545_04750): 30S ribosomal protein S19 [K02965]
* rpsT (G3545_12550): 30S ribosomal protein S20 [K02968]
* rpsU (G3545_18375): 30S ribosomal protein S21 [K02970]
* rpsU (G3545_12375): 30S ribosomal protein S21 [K02970]
* rplA (G3545_04820): 50S ribosomal protein L1 [K02863]
* rplB (G3545_04755): 50S ribosomal protein L2 [K02886]
* rplC (G3545_04770): 50S ribosomal protein L3 [K02906]
* rplD (G3545_04765): 50S ribosomal protein L4 [K02926]
* rplE (G3545_04710): 50S ribosomal protein L5 [K02931]
* rplF (G3545_04695): 50S ribosomal protein L6 [K02933]
* rplL (G3545_04810): 50S ribosomal protein L7/L12 [K02935]
* rplI (G3545_06425): 50S ribosomal protein L9 [K02939]
* rplJ (G3545_04815): 50S ribosomal protein L10 [K02864]
* rplK (G3545_04825): 50S ribosomal protein L11 [K02867]
* rplM (G3545_02170): 50S ribosomal protein L13 [K02871]
* rplN (G3545_04720): 50S ribosomal protein L14 [K02874]
* G3545_04675: 50S ribosomal protein L15 [K02876]
* rplP (G3545_04735): 50S ribosomal protein L16 [K02878]
* rplQ (G3545_04645): 50S ribosomal protein L17 [K02879]
* rplR (G3545_04690): 50S ribosomal protein L18 [K02881]
* rplS (G3545_25390): 50S ribosomal protein L19 [K02884]
* rplT (G3545_12140): 50S ribosomal protein L20 [K02887]
* rplU (G3545_20095): 50S ribosomal protein L21 [K02888]
* rplV (G3545_04745): 50S ribosomal protein L22 [K02890]
* G3545_04760: 50S ribosomal protein L23 [K02892]
* rplX (G3545_04715): 50S ribosomal protein L24 [K02895]
* G3545_28135: 50S ribosomal protein L25/general stress protein Ctc [K02897]
* rpmA (G3545_20090): 50S ribosomal protein L27 [K02899]
* rpmB (G3545_22545): 50S ribosomal protein L28 [K02902]
* rpmC (G3545_04730): 50S ribosomal protein L29 [K02904]
* rpmD (G3545_04680): 50S ribosomal protein L30 [K02907]
* rpmE (G3545_24305): 50S ribosomal protein L31 [K02909]
* G3545_25510: 50S ribosomal protein L32 [K02911]
* rpmG (G3545_04230): 50S ribosomal protein L33 [K02913]
* rpmH (G3545_11915): 50S ribosomal protein L34 [K02914]
* rpmI (G3545_12145): 50S ribosomal protein L35 [K02916]
* rpmJ (G3545_24155): 50S ribosomal protein L36 [K02919]
* G3545_22810: 16S ribosomal RNA [K01977]
* G3545_22835: 16S ribosomal RNA [K01977]
* G3545_22850: 23S ribosomal RNA [K01980]
* G3545_22825: 23S ribosomal RNA [K01980]
* rrf (G3545_22855): 5S ribosomal RNA [K01985]
* rrf (G3545_22830): 5S ribosomal RNA [K01985]
